One subsystem of EMBL GEMs Filimonas lacunae DSM 21054, a genome-scale metabolic model of Filimonas lacunae DSM 21054: 3 reactions and 3 genes.
The model file names no subsystems; reactions are grouped by the subsystem or pathway that their identifiers have in BiGG, VMH, KEGG or MetaCyc, so a group may be only a fragment of its pathway.

- FMN + H2O → Phosphate + Riboflavin in the cytosol. ACP1 FMN (EC 3.1.3.2), encoded by WP_076383007.1.
- GTP + 3 H2O → Formate + 2 H+ + Diphosphate + 2 5 Diamino 6 hydroxy 4 5 phosphoribosylamino pyrimidine in the cytosol. GTP cyclohydrolase II, encoded by WP_076374456.1.
- H+ + H2O + 2 5 Diamino 6 hydroxy 4 5 phosphoribosylamino pyrimidine → 5-Amino-6-(5'-phosphoribosylamino)uracil + Ammonium in the cytosol. Diaminohydroxyphosphoribosylaminopyrimidine deaminase, encoded by WP_076382300.1.

Subsystem: Riboflavin metabolism